NAD(+) biosynthesis in Coraliomargarita akajimensis DSM 45221

Class: Cofactor biosynthesis. Proteins placed by automatic annotation (unreviewed entries).

Sub-pathway: deamido-NAD(+) from nicotinate D-ribonucleotide
Step 1 of 1: nicotinate-nucleotide adenylyltransferase (EC 2.7.7.18). Genes: nadD (Caka_1420, D5EJ40)
  nicotinate beta-D-ribonucleotide + ATP + H(+) = deamido-NAD(+) + diphosphate [RHEA:22860]

Sub-pathway: NAD(+) from deamido-NAD(+) (L-Gln route)
Step 1 of 1: NAD(+) synthase (glutamine-hydrolyzing) (EC 6.3.5.1). Genes: nadE (Caka_2915, D5ER84)
  deamido-NAD(+) + L-glutamine + ATP + H2O = L-glutamate + AMP + diphosphate + NAD(+) + H(+) [RHEA:24384]

Sub-pathway: iminoaspartate from L-aspartate (oxidase route)
Step 1 of 1: L-aspartate oxidase (EC 1.4.3.16). Genes: Caka_2234 (D5EM91)
  L-aspartate + O2 = iminosuccinate + H2O2 [RHEA:25876]

Sub-pathway: quinolinate from iminoaspartate
Step 1 of 1: quinolinate synthase (EC 2.5.1.72). Genes: nadA (Caka_2976, D5ERE5)
  iminosuccinate + dihydroxyacetone phosphate = quinolinate + phosphate + 2 H2O + H(+) [RHEA:25888]

Not placed at a step:
Other members. Genes: Caka_2116 (D5ELJ8)
